Linoleic acid metabolism - Chrysoperla carnea
KEGG pathway ccrn00591
Organism: Chrysoperla carnea (Eukaryotes > Animals > Insects > other Insecta)
The steps and any description are KEGG's general ones. This genome's genes are matched to them by orthology.
Class: Metabolism > Lipid metabolism

Reactions
Phosphatidylcholine => Linoleate. Phosphatidylcholine + H2O <=> 1-Acyl-sn-glycero-3-phosphocholine + Linoleate (R07064, EC 3.1.1.4). Catalysed by secretory phospholipase A2: GIIIspla2 (123293396), 123299658, 123299871, GXIVsPLA2 (123299996), 123301438, 123305832; calcium-independent phospholipase A2: iPLA2-VIA (123299375).
Linoleate => 9(10)-EpOME. Linoleate + Oxygen + NADPH + H+ <=> 9(10)-EpOME + NADP+ + H2O (R07055, EC 1.14.14.1). Catalysed by cytochrome P450 family 3 subfamily A: 123305527.
Linoleate => 12(13)-EpOME. Linoleate + Oxygen + NADPH + H+ <=> 12(13)-EpOME + NADP+ + H2O (R07056, EC 1.14.14.1). Catalysed by cytochrome P450 family 3 subfamily A: 123305527.

Compounds on the reference map, across all species
Phosphatidylcholine; Arachidonate; Linoleate; Dihomo-gamma-linolenate; Rumenic acid; (9Z,11E)-(13S)-13-Hydroperoxyoctadeca-9,11-dienoic acid; (6Z,9Z,12Z)-Octadecatrienoic acid; Crepenynate; (9Z,12Z)-(11S)-11-Hydroperoxyoctadeca-9,12-dienoic acid; (7S,8S)-DiHODE; 13(S)-HODE; 13-OxoODE; 9-OxoODE; 9(S)-HODE; 9(10)-EpOME; 12(13)-EpOME; 9(S)-HPODE; 9,10-DHOME; 12,13-DHOME; 8(R)-HPODE; 12,13-Epoxy-9-hydroxy-10-octadecenoate; 9,12,13-TriHOME; 9,10-Epoxy-13-hydroxy-11-octadecenoate; 9,10,13-TriHOME; 9,10-12,13-Diepoxyoctadecanoate; 9,10-Dihydroxy-12,13-epoxyoctadecanoate; (8E,10R,12Z)-10-Hydroperoxy-8,12-octadecadienoate; 5S,8R-DiHODE; (9Z,11E)-12-[(1E)-Hex-1-en-1-yloxy]dodeca-9,11-dienoic acid

Related pathways
Arachidonic acid metabolism
